# Lipopolysaccharide biosynthesis - Frederiksenia canicola
KEGG pathway fcl00540
Organism: Frederiksenia canicola (Prokaryotes > Bacteria > other Gammaproteobacteria > Frederiksenia)
Projected from a reference pathway through KEGG orthologs, so not all of it need apply to this organism.
Class: Metabolism > Glycan biosynthesis and metabolism

Lipopolysaccharide (LPS) is the major component of the outer membrane of Gram-negative bacteria consisting of three domains: a hydrophobic anchor called lipid A, a non-repeating core oligosaccharide (OS) and a repetitive glycan polymer called O-antigen or O-polysaccharide (O-PS). The enzymes for the biosynthesis of lipid A are well conserved among Gram-negative bacterial species. The core OS connecting lipid A with O-antigen is divided into inner and outer parts. Five core types, K-12 and R1-R4, are identified in Escherichia coli, with the common inner part composed of Kdo (ketodeoxyoctulosonic acid) and Hep (heptose) residues and the outer part made of various sugar residues. O-antigen is the most variable part used for serotyping of pathogenic Escherichia coli, where about 170 types are known. All three domains are involved in toxicity, pathogenicity, antimicrobial resistance and other activities.

KDO2-lipid A biosynthesis, Raetz pathway, LpxL-LpxM type (module M00060, complete in this genome):
Step 1: UDP-N-acetyl-alpha-D-glucosamine => UDP-3-O-(3-hydroxytetradecanoyl)-N-acetylglucosamine. (3R)-3-Hydroxytetradecanoyl-[acyl-carrier protein] + UDP-N-acetyl-alpha-D-glucosamine <=> Acyl-carrier protein + UDP-3-O-(3-hydroxytetradecanoyl)-N-acetylglucosamine (R04567, EC 2.3.1.129). Catalysed by UDP-N-acetylglucosamine acyltransferase: A4G17_06745.
Step 2: UDP-3-O-(3-hydroxytetradecanoyl)-N-acetylglucosamine => UDP-3-O-(3-hydroxytetradecanoyl)-D-glucosamine. UDP-3-O-(3-hydroxytetradecanoyl)-N-acetylglucosamine + H2O <=> UDP-3-O-(3-hydroxytetradecanoyl)-D-glucosamine + Acetate (R04587, EC 3.5.1.108). Catalysed by UDP-3-O-[3-hydroxymyristoyl] N-acetylglucosamine deacetylase: A4G17_00335.
Step 3: UDP-3-O-(3-hydroxytetradecanoyl)-D-glucosamine => UDP-2,3-bis(3-hydroxytetradecanoyl)glucosamine. UDP-3-O-(3-hydroxytetradecanoyl)-D-glucosamine + (3R)-3-Hydroxytetradecanoyl-[acyl-carrier protein] <=> UDP-2,3-bis(3-hydroxytetradecanoyl)glucosamine + Acyl-carrier protein (R04550, EC 2.3.1.191). Catalysed by UDP-3-O-[3-hydroxymyristoyl] glucosamine N-acyltransferase: A4G17_06735.
Step 4: UDP-2,3-bis(3-hydroxytetradecanoyl)glucosamine => Lipid X. UDP-2,3-bis(3-hydroxytetradecanoyl)glucosamine + H2O <=> UMP + Lipid X (R04549, EC 3.6.1.54). Catalysed by UDP-2,3-diacylglucosamine hydrolase: A4G17_01610.
Step 5: UDP-2,3-bis(3-hydroxytetradecanoyl)glucosamine + Lipid X => Lipid A disaccharide. UDP-2,3-bis(3-hydroxytetradecanoyl)glucosamine + Lipid X <=> UDP + Lipid A disaccharide (R04606, EC 2.4.1.182). Catalysed by lipid-A-disaccharide synthase: A4G17_04450.
Step 6: Lipid A disaccharide => 2,3,2'3'-Tetrakis(3-hydroxytetradecanoyl)-D-glucosaminyl-1,6-beta-D-glucosamine 1,4'-bisphosphate. ATP + Lipid A disaccharide <=> ADP + 2,3,2'3'-Tetrakis(3-hydroxytetradecanoyl)-D-glucosaminyl-1,6-beta-D-glucosamine 1,4'-bisphosphate (R04657, EC 2.7.1.130). Catalysed by tetraacyldisaccharide 4'-kinase: A4G17_04695.
Step 7: 2,3,2'3'-Tetrakis(3-hydroxytetradecanoyl)-D-glucosaminyl-1,6-beta-D-glucosamine 1,4'-bisphosphate => 3-Deoxy-D-manno-octulosonyl-lipid IV(A). 2,3,2'3'-Tetrakis(3-hydroxytetradecanoyl)-D-glucosaminyl-1,6-beta-D-glucosamine 1,4'-bisphosphate + CMP-3-deoxy-D-manno-octulosonate <=> 3-Deoxy-D-manno-octulosonyl-lipid IV(A) + CMP (R04658, EC 2.4.99.12). Catalysed by 3-deoxy-D-manno-octulosonic-acid transferase: A4G17_09760.
Step 8: 3-Deoxy-D-manno-octulosonyl-lipid IV(A) => KDO2-lipid IVA. 3-Deoxy-D-manno-octulosonyl-lipid IV(A) + CMP-3-deoxy-D-manno-octulosonate <=> KDO2-lipid IVA + CMP (R05074, EC 2.4.99.13). Catalysed by 3-deoxy-D-manno-octulosonic-acid transferase: A4G17_09760.
Step 9: KDO2-lipid IVA => Lauroyl-KDO2-lipid IV(A). Dodecanoyl-[acyl-carrier protein] + KDO2-lipid IVA <=> Lauroyl-KDO2-lipid IV(A) + Acyl-carrier protein (R05146, EC 2.3.1.241). Catalysed by Kdo2-lipid IVA lauroyltransferase/acyltransferase: A4G17_06555.
Step 10: Lauroyl-KDO2-lipid IV(A) => KDO2-lipid A. Tetradecanoyl-[acp] + Lauroyl-KDO2-lipid IV(A) <=> KDO2-lipid A + Acyl-carrier protein (R05075, EC 2.3.1.243). Catalysed by lauroyl-Kdo2-lipid IVA myristoyltransferase: A4G17_00300.

Further reactions:
3-Deoxy-D-manno-octulosonyl-lipid IV(A) => 4-O-Phospho-alpha-Kdo-(2->6)-lipid IVA. 3-Deoxy-D-manno-octulosonyl-lipid IV(A) + ATP <=> 4-O-Phospho-alpha-Kdo-(2->6)-lipid IVA + ADP (R09767, EC 2.7.1.166). Catalysed by 3-deoxy-D-manno-octulosonic acid kinase: A4G17_06585.
(9Z)-Hexadec-9-enoyl-KDO2-lipid IV(A) => Palmitoleoyl-myristoyl-KDO2-lipid A. Tetradecanoyl-[acp] + (9Z)-Hexadec-9-enoyl-KDO2-lipid IV(A) <=> Palmitoleoyl-myristoyl-KDO2-lipid A + Acyl-carrier protein (R12197, EC 2.3.1.243). Catalysed by lauroyl-Kdo2-lipid IVA myristoyltransferase: A4G17_00300.
D-Arabinose 5-phosphate => 3-Deoxy-D-manno-octulosonate 8-phosphate. 3-Deoxy-D-manno-octulosonate 8-phosphate + Orthophosphate <=> Phosphoenolpyruvate + D-Arabinose 5-phosphate + H2O (R03254, EC 2.5.1.55). Catalysed by 2-dehydro-3-deoxyphosphooctonate aldolase (KDO 8-P synthase): A4G17_00010.
3-Deoxy-D-manno-octulosonate 8-phosphate => 3-Deoxy-D-manno-octulosonate. 3-Deoxy-D-manno-octulosonate 8-phosphate + H2O <=> 3-Deoxy-D-manno-octulosonate + Orthophosphate (R03350, EC 3.1.3.45). Catalysed by 3-deoxy-D-manno-octulosonate 8-phosphate phosphatase (KDO 8-P phosphatase): A4G17_04070.
3-Deoxy-D-manno-octulosonate => CMP-3-deoxy-D-manno-octulosonate. CTP + 3-Deoxy-D-manno-octulosonate <=> Diphosphate + CMP-3-deoxy-D-manno-octulosonate (R03351, EC 2.7.7.38). Catalysed by 3-deoxy-manno-octulosonate cytidylyltransferase (CMP-KDO synthetase): A4G17_09520.
Sedoheptulose 7-phosphate <=> D-glycero-beta-D-manno-Heptose 7-phosphate (R05645, EC 5.3.1.28). Catalysed by D-sedoheptulose 7-phosphate isomerase: A4G17_06945.
D-glycero-beta-D-manno-Heptose 7-phosphate => D-glycero-beta-D-manno-Heptose 1,7-bisphosphate. ATP + D-glycero-beta-D-manno-Heptose 7-phosphate <=> ADP + D-glycero-beta-D-manno-Heptose 1,7-bisphosphate (R05646, EC 2.7.1.167). Catalysed by D-beta-D-heptose 7-phosphate kinase / D-beta-D-heptose 1-phosphate adenosyltransferase: A4G17_05460.
D-glycero-beta-D-manno-Heptose 1,7-bisphosphate => D-glycero-beta-D-manno-Heptose 1-phosphate. D-glycero-beta-D-manno-Heptose 1,7-bisphosphate + H2O <=> D-glycero-beta-D-manno-Heptose 1-phosphate + Orthophosphate (R05647, EC 3.1.3.82). Catalysed by D-glycero-D-manno-heptose 1,7-bisphosphate phosphatase: A4G17_09220.
D-glycero-beta-D-manno-Heptose 1-phosphate => ADP-D-glycero-beta-D-manno-heptose. ATP + D-glycero-beta-D-manno-Heptose 1-phosphate <=> Diphosphate + ADP-D-glycero-beta-D-manno-heptose (R05644, EC 2.7.7.70). Catalysed by D-beta-D-heptose 7-phosphate kinase / D-beta-D-heptose 1-phosphate adenosyltransferase: A4G17_05460.
ADP-D-glycero-beta-D-manno-heptose <=> ADP-L-glycero-beta-D-manno-heptose (R05176, EC 5.1.3.20). Catalysed by ADP-L-glycero-D-manno-heptose 6-epimerase: A4G17_02645.
Sedoheptulose 7-phosphate <=> D-glycero-alpha-D-manno-Heptose 7-phosphate (R09769, EC 5.3.1.28). Catalysed by D-sedoheptulose 7-phosphate isomerase: A4G17_06945.
D-glycero-alpha-D-manno-Heptose 1,7-bisphosphate => D-glycero-alpha-D-manno-Heptose 1-phosphate. D-glycero-alpha-D-manno-Heptose 1,7-bisphosphate + H2O <=> D-glycero-alpha-D-manno-Heptose 1-phosphate + Orthophosphate (R09771, EC 3.1.3.83). Catalysed by D-glycero-D-manno-heptose 1,7-bisphosphate phosphatase: A4G17_09220.
Octadecanoyl-[acyl-carrier protein] + H. pylori KDO2-lipid IVA <=> Stearoyl-KDO2-lipid IVA + Acyl-carrier protein (R12193, EC 2.3.1.-). Catalysed by Kdo2-lipid IVA lauroyltransferase/acyltransferase: A4G17_06555.
D-Arabinose 5-phosphate <=> D-Ribulose 5-phosphate (R01530, EC 5.3.1.13). Catalysed by arabinose-5-phosphate isomerase: A4G17_04510.
3-Deoxy-D-manno-octulosonyl-lipid IV(A) + CMP-3-deoxy-D-manno-octulosonate <=> Di[3-deoxy-D-manno-octulosonyl]-lipid IV(A) + CMP (R06285, EC 2.4.99.13). Catalysed by 3-deoxy-D-manno-octulosonic-acid transferase: A4G17_09760.

Other genes on the map:
A4G17_01375: lipopolysaccharide heptosyltransferase 1 [K02841; EC 2.4.99.23]
A4G17_01385: lipopolysaccharide heptosyltransferase II [K02843; EC 2.4.99.24]
A4G17_00715: hypothetical protein [K02847; EC 2.4.99.26]

Modules complete in this genome:
KDO2-lipid A biosynthesis, Raetz pathway, LpxL-LpxM type (M00060)
